A KEGG organism pathway
Organism: Planococcus versutus (Prokaryotes > Bacteria > Bacilli > Planococcus)
Genes are placed on KEGG's reference pathway by orthology. The organism may not use every step.

Reactions:
* trans,trans-Farnesyl diphosphate => Presqualene diphosphate. 2 trans,trans-Farnesyl diphosphate <=> Diphosphate + Presqualene diphosphate (R00702, EC 2.5.1.21). Catalysed by farnesyl-diphosphate farnesyltransferase: I858_005330.
* Presqualene diphosphate => Squalene. Presqualene diphosphate + NADPH + H+ <=> Diphosphate + Squalene + NADP+ (R02872, EC 2.5.1.21). Catalysed by farnesyl-diphosphate farnesyltransferase: I858_005330.

The pathway described above: Sesquiterpenoid and triterpenoid biosynthesis - Planococcus versutus
KEGG pathway pll00909
Class: Metabolism > Metabolism of terpenoids and polyketides

Sesquiterpenoids (C15 terpenoids) are a group of terpenoids consisting of three isoprene units. They are derive from farnesyl diphosphate (FPP) and can be cyclized to produce various skeletal structures. Sesquiterpenoid biosynthesis begins with the loss of diphosphate from FPP under the action of sesquiterpene synthesis enzymes, generating an allylic cation that is highly susceptible to intramolecular attacks. Cyclization of the farnesyl cation may take place onto either of the remaining double bonds with the result that 6-, 10-, or 11-membered rings may be formed. Many sesquiterpenoids have been isolated from plants, fungi, marine organisms, and Streptomyces species. This map shows a few examples of acyclic and cyclic sesquiterpenoids.
